Protein homeostasis > ubiquitin-proteasome system > ubiquitin-fold protein deconjugation > ubiquitin deconjugation > UBP deubiquitinase activities > deubiquitinase (UBP15-21)
Aquilegia oxysepala, MapMan bin assignment (PLAZA 5.0)

Identifier: 19.2.3.1.1.6
Parent bin: Protein homeostasis > ubiquitin-proteasome system > ubiquitin-fold protein deconjugation > ubiquitin deconjugation > UBP deubiquitinase activities

Genes assigned to this bin (3):
- Aqoxy5G01314
- Aqoxy6G01449
- Aqoxy7G03185
